# Tyrosine metabolism - Alkalihalophilus pseudofirmus
KEGG pathway bpf00350
Organism: Alkalihalophilus pseudofirmus (Prokaryotes > Bacteria > Bacilli > Alkalihalophilus)
Projected from a reference pathway through KEGG orthologs, so not all of it need apply to this organism.
Class: Metabolism > Amino acid metabolism

## Reactions
- L-Tyrosine <=> 3-(4-Hydroxyphenyl)pyruvate. L-Tyrosine + 2-Oxoglutarate <=> 3-(4-Hydroxyphenyl)pyruvate + L-Glutamate (R00734, EC 2.6.1.1, 2.6.1.9). Catalysed by aspartate aminotransferase: aspB (BpOF4_15650); histidinol-phosphate aminotransferase: hisH (BpOF4_15485); aspartate aminotransferase: aat (BpOF4_18775).
- L-Tyrosine => 3-(4-Hydroxyphenyl)pyruvate. L-Tyrosine + H2O + Oxygen <=> 3-(4-Hydroxyphenyl)pyruvate + Ammonia + Hydrogen peroxide (R00729, EC 1.4.3.2). Catalysed by L-amino-acid oxidase: BpOF4_04265.
- 3,4-Dihydroxyphenylacetate <=> 2-Hydroxy-5-carboxymethylmuconate semialdehyde. 3,4-Dihydroxyphenylacetate + Oxygen <=> 2-Hydroxy-5-carboxymethylmuconate semialdehyde (R03303, EC 1.13.11.15). Catalysed by 3,4-dihydroxyphenylacetate 2,3-dioxygenase: BpOF4_12625.
- Tyramine => 4-Hydroxyphenylacetaldehyde. Tyramine + H2O + Oxygen <=> 4-Hydroxyphenylacetaldehyde + Ammonia + Hydrogen peroxide (R02382, EC 1.4.3.4). Catalysed by monoamine oxidase: BpOF4_04265.
- Succinate semialdehyde => Succinate. Succinate semialdehyde + NAD+ + H2O <=> Succinate + NADH + H+ (R00713, EC 1.2.1.16). Catalysed by succinate-semialdehyde dehydrogenase / glutarate-semialdehyde dehydrogenase: gabD (BpOF4_10990).
- Succinate semialdehyde => Succinate. Succinate semialdehyde + NADP+ + H2O <=> Succinate + NADPH + H+ (R00714, EC 1.2.1.16, 1.2.1.79). Catalysed by succinate-semialdehyde dehydrogenase / glutarate-semialdehyde dehydrogenase: gabD.
- Dopamine => 3,4-Dihydroxyphenylacetaldehyde. Dopamine + H2O + Oxygen <=> 3,4-Dihydroxyphenylacetaldehyde + Ammonia + Hydrogen peroxide (R04300, EC 1.4.3.4). Catalysed by monoamine oxidase: BpOF4_04265.
- 3-Methoxytyramine => 3-Methoxy-4-hydroxyphenylacetaldehyde. 3-Methoxytyramine + H2O + Oxygen <=> 3-Methoxy-4-hydroxyphenylacetaldehyde + Hydrogen peroxide + Ammonia (R04890, EC 1.4.3.4). Catalysed by monoamine oxidase: BpOF4_04265.
- L-Noradrenaline => 3,4-Dihydroxymandelaldehyde. L-Noradrenaline + H2O + Oxygen <=> 3,4-Dihydroxymandelaldehyde + Ammonia + Hydrogen peroxide (R02532, EC 1.4.3.4). Catalysed by monoamine oxidase: BpOF4_04265.
- L-Normetanephrine => 3-Methoxy-4-hydroxyphenylglycolaldehyde. L-Normetanephrine + H2O + Oxygen <=> 3-Methoxy-4-hydroxyphenylglycolaldehyde + Ammonia + Hydrogen peroxide (R04893, EC 1.4.3.4). Catalysed by monoamine oxidase: BpOF4_04265.
- L-Adrenaline => 3,4-Dihydroxymandelaldehyde. L-Adrenaline + H2O + Oxygen <=> 3,4-Dihydroxymandelaldehyde + Methylamine + Hydrogen peroxide (R02919, EC 1.4.3.4). Catalysed by monoamine oxidase: BpOF4_04265.
- L-Metanephrine => 3-Methoxy-4-hydroxyphenylglycolaldehyde. L-Metanephrine + H2O + Oxygen <=> 3-Methoxy-4-hydroxyphenylglycolaldehyde + Hydrogen peroxide + Methylamine (R04894, EC 1.4.3.4). Catalysed by monoamine oxidase: BpOF4_04265.
- 3,4-Dihydroxyphenylethyleneglycol <=> 3,4-Dihydroxymandelaldehyde. 3,4-Dihydroxyphenylethyleneglycol + NAD+ <=> 3,4-Dihydroxymandelaldehyde + NADH + H+ (R04880, EC 1.1.1.1). Catalysed by S-(hydroxymethyl)glutathione dehydrogenase / alcohol dehydrogenase: bfaD (BpOF4_03860), adhB (BpOF4_05195).

## Compounds on the reference map, across all species
Pyruvate; Succinate; L-Tyrosine; Fumarate; Phenol; Acetoacetate; Succinate semialdehyde; 3,4-Dihydroxy-L-phenylalanine; Tyramine; Hydroquinone; Homogentisate; L-Noradrenaline; 2,5-Dihydroxybenzoate; 4-Hydroxyphenylacetate; L-Adrenaline; 4-Coumarate; Dopaquinone; 4-Maleylacetoacetate; 3,5-Diiodo-L-tyrosine; 4-Fumarylacetoacetate; 3,4-Dihydroxyphenylacetate; 3-(4-Hydroxyphenyl)pyruvate; Maleic acid; L-Dopachrome; Thyroxine; Rosmarinate; Maleylpyruvate; N-Methyltyramine; Triiodothyronine; 3-Fumarylpyruvate; 3-Iodo-L-tyrosine; 2-Oxohept-3-enedioate; 4-Chlorophenylacetate; Dopamine; 4-Hydroxyphenylacetaldehyde; (R)-3-(4-Hydroxyphenyl)lactate; 3,4-Dihydroxyphenylacetaldehyde; 3-(3,4-Dihydroxyphenyl)pyruvate; 5-Carboxy-2-oxohept-3-enedioate; 5,6-Dihydroxyindole-2-carboxylate; 5-Carboxymethyl-2-hydroxymuconate; 3-Amino-3-(4-hydroxyphenyl)propanoate; 2-Hydroxy-5-carboxymethylmuconate semialdehyde; 4-(L-Alanin-3-yl)-2-hydroxy-cis,cis-muconate 6-semialdehyde; 5-(L-Alanin-3-yl)-2-hydroxy-cis,cis-muconate 6-semialdehyde; 4-Hydroxyphenylacetyl-CoA; 2-Hydroxy-3-(4-hydroxyphenyl)propenoate; 3,4-Dihydroxyphenylethyleneglycol; 3,4-Dihydroxymandelaldehyde; 5,6-Dihydroxyindole; Indole-5,6-quinone; 3,4-Dihydroxymandelate; 3-Methoxy-4-hydroxyphenylacetaldehyde; Homovanillate; 3-Methoxy-4-hydroxyphenylglycolaldehyde; 3-Methoxy-4-hydroxymandelate; Gentisate aldehyde; 3-Methoxytyramine; L-Metanephrine; L-Normetanephrine; 3-Hydroxyphenylacetate; 3-Methoxy-4-hydroxyphenylethyleneglycol; 4-Hydroxyphenylacetylglutamic acid; p-Hydroxyphenylacetylglycine; 2-Hydroxyhepta-2,4-dienedioate; 2-Carboxy-2,3-dihydro-5,6-dihydroxyindole; 4-Hydroxyphenylethanol; Salidroside; Stizolobate; Stizolobinate; Hordenine; 2,4-Dihydroxyhept-2-enedioate; 3,4-Dihydroxyphenylpropanoate; Cysteinyldopa; Phaeomelanin; Eumelanin; 5,6-Indolequinone-2-carboxylic acid; (R)-3-(3,4-Dihydroxyphenyl)lactate

## Related pathways
- Citrate cycle (TCA cycle); Phenylalanine metabolism; Phenylalanine, tyrosine and tryptophan biosynthesis; Pyruvate metabolism; Dioxin degradation; Butanoate metabolism
